Glycerophospholipid metabolism in Bacteriovorax stolpii

Class: Membrane lipid metabolism. Proteins placed by automatic annotation (unreviewed entries).

Member: glycerol-3-phosphate dehydrogenase [NAD(P)(+)] (EC 1.1.1.94); glycerol-3-phosphate dehydrogenase (NAD(+)) (EC 1.1.1.8). Genes: gpsA (C0V70_06940, A0A2K9NQR3)
  sn-glycerol 3-phosphate + NAD(+) = dihydroxyacetone phosphate + NADH + H(+) [RHEA:11092]
  sn-glycerol 3-phosphate + NADP(+) = dihydroxyacetone phosphate + NADPH + H(+) [RHEA:11096]
